Pinene, camphor and geraniol degradation - Vibrio syngnathi
KEGG pathway vsy00907
Organism: Vibrio syngnathi (Prokaryotes > Bacteria > other Gammaproteobacteria > Vibrio)
Derived from the reference map by orthology, which does not show that the pathway is active here.
Class: Metabolism > Metabolism of terpenoids and polyketides

Reactions:
- 7-Methyl-3-oxo-6-octenoyl-CoA => 5-Methylhex-4-enoyl-CoA. 7-Methyl-3-oxo-6-octenoyl-CoA + CoA <=> 5-Methylhex-4-enoyl-CoA + Acetyl-CoA (R08091, EC 2.3.1.16). Catalysed by acetyl-CoA acyltransferase: fadA (K08M4_00150), fadI (K08M4_08680).
- (2E)-5-Methylhexa-2,4-dienoyl-CoA => 3-Hydroxy-5-methylhex-4-enoyl-CoA. (2E)-5-Methylhexa-2,4-dienoyl-CoA + H2O <=> 3-Hydroxy-5-methylhex-4-enoyl-CoA (R08093, EC 4.2.1.17). Catalysed by 3-hydroxyacyl-CoA dehydrogenase / enoyl-CoA hydratase / 3-hydroxybutyryl-CoA epimerase: fadJ (K08M4_08690); 3-hydroxyacyl-CoA dehydrogenase / enoyl-CoA hydratase / 3-hydroxybutyryl-CoA epimerase / enoyl-CoA isomerase: fadB (K08M4_00160).
- 3-Hydroxy-5-methylhex-4-enoyl-CoA => 5-Methyl-3-oxo-4-hexenoyl-CoA. 3-Hydroxy-5-methylhex-4-enoyl-CoA + NAD+ <=> 5-Methyl-3-oxo-4-hexenoyl-CoA + NADH + H+ (R08094, EC 1.1.1.35). Catalysed by 3-hydroxyacyl-CoA dehydrogenase / enoyl-CoA hydratase / 3-hydroxybutyryl-CoA epimerase: fadJ; 3-hydroxyacyl-CoA dehydrogenase / enoyl-CoA hydratase / 3-hydroxybutyryl-CoA epimerase / enoyl-CoA isomerase: fadB.
- 5-Methyl-3-oxo-4-hexenoyl-CoA => 3-Methylcrotonyl-CoA. 5-Methyl-3-oxo-4-hexenoyl-CoA + CoA <=> 3-Methylcrotonyl-CoA + Acetyl-CoA (R08095, EC 2.3.1.16). Catalysed by acetyl-CoA acyltransferase: fadA, fadI.
- cis-2-Methyl-5-isopropylhexa-2,5-dienoyl-CoA => 3-Hydroxy-2,6-dimethyl-5-methylene-heptanoyl-CoA. cis-2-Methyl-5-isopropylhexa-2,5-dienoyl-CoA + H2O <=> 3-Hydroxy-2,6-dimethyl-5-methylene-heptanoyl-CoA (R06411, EC 4.2.1.17). Catalysed by 3-hydroxyacyl-CoA dehydrogenase / enoyl-CoA hydratase / 3-hydroxybutyryl-CoA epimerase: fadJ; 3-hydroxyacyl-CoA dehydrogenase / enoyl-CoA hydratase / 3-hydroxybutyryl-CoA epimerase / enoyl-CoA isomerase: fadB.
- trans-2-Methyl-5-isopropylhexa-2,5-dienoyl-CoA => 3-Hydroxy-2,6-dimethyl-5-methylene-heptanoyl-CoA. trans-2-Methyl-5-isopropylhexa-2,5-dienoyl-CoA + H2O <=> 3-Hydroxy-2,6-dimethyl-5-methylene-heptanoyl-CoA (R06412, EC 4.2.1.17). Catalysed by 3-hydroxyacyl-CoA dehydrogenase / enoyl-CoA hydratase / 3-hydroxybutyryl-CoA epimerase: fadJ; 3-hydroxyacyl-CoA dehydrogenase / enoyl-CoA hydratase / 3-hydroxybutyryl-CoA epimerase / enoyl-CoA isomerase: fadB.
